Clusters of the STRING functional association network
Organism: Klebsiella oxytoca

Mixed, incl. KDGP aldolase, and Dehydratase family: AKL33935.1, AKL34518.1, AKL34519.1, edd, AKL35669.1
Lactonase, 7-bladed beta-propeller, and Pentose shunt: gntK, AKL34030.1, AKL35458.1, ybhE, AKL38503.1
Helix-turn-helix domain, rpiR family, and SIS domain: AKL33704.1, AKL38774.1, murR_1, ybbH_2, AKL36192.1, AKL36194.1, AKL37105.1, AKL37106.1, AKL38904.1, AKL37107.1, AKL37230.1, AKL38966.1, AKL38973.1, rpiR_2
Helix-turn-helix domain, rpiR family: AKL38774.1, murR_1, ybbH_2, AKL37230.1, AKL38966.1, rpiR_2
Ascorbate and aldarate metabolism, and Phosphotriesterase family: ulaC_3, AKL33622.1, AKL33623.1, AKL33789.1, araD, ulaE_4, sgbH, AKL33872.1, AKL33873.1, AKL33874.1, AKL33875.1, dlgD, yiaJ_1, AKL33878.1, AKL35242.1, AKL35243.1, AKL35244.1, AKL35245.1, AKL35246.1, AKL36205.1, AKL36228.1, AKL36230.1, ulaB_1, ulaA_3, AKL36233.1, ulaA_4, ulaB_2, cmtB, ulaB_3, ulaA_3-2, AKL37235.1, araD-2, ulaE_1, araD-4, AKL38553.1, ulaD, ulaC_3-2, ulaB_3-2, ulaA_4-2, ulaG
Ascorbate and aldarate metabolism: ulaC_3, AKL33622.1, AKL33623.1, AKL33789.1, araD, ulaE_4, sgbH, AKL33872.1, AKL35242.1, AKL35243.1, AKL35244.1, AKL35245.1, AKL35246.1, AKL36228.1, AKL36230.1, ulaB_1, ulaA_3, AKL36233.1, ulaA_4, ulaB_2, cmtB, ulaB_3, ulaA_3-2, AKL37235.1, araD-2, ulaE_1, araD-4, AKL38553.1, ulaD, ulaC_3-2, ulaB_3-2, ulaA_4-2, ulaG
Ascorbate and aldarate metabolism, and Phosphotriesterase family: ulaC_3, AKL33622.1, AKL33623.1, AKL33789.1, AKL35242.1, AKL35243.1, AKL35244.1, AKL35245.1, AKL35246.1, AKL36228.1, AKL36230.1, ulaB_1, ulaA_3, AKL36233.1, ulaA_4, ulaB_2, cmtB, ulaB_3, ulaA_3-2, AKL37235.1
Ascorbate and aldarate metabolism, and Phosphotriesterase family: ulaC_3, AKL33622.1, AKL33623.1, AKL36228.1, AKL36230.1, ulaB_1, ulaA_3, AKL36233.1, ulaA_4, ulaB_2, cmtB, ulaB_3, ulaA_3-2, AKL37235.1
PTS system sugar-specific permease component, and PTS system, Lactose/Cellobiose specific IIB subunit: AKL33622.1, AKL33623.1, ulaA_4, ulaB_2, cmtB, ulaB_3, AKL37235.1
Mixed, incl. Phosphotriesterase family, and SIS domain: AKL36228.1, AKL36230.1, ulaB_1, ulaA_3, AKL36233.1
Mixed, incl. Phosphotransferase system, EIIB component, type 2, and Transketolase activity: AKL35242.1, AKL35243.1, AKL35244.1, AKL35245.1, AKL35246.1
Lactone catabolic process, and L-ribulose-phosphate 4-epimerase activity: araD, ulaE_4, sgbH, AKL33872.1, araD-2, ulaE_1, araD-4, AKL38553.1, ulaD, ulaC_3-2, ulaB_3-2, ulaA_4-2, ulaG
Lactone catabolic process: ulaE_4, sgbH, AKL33872.1, AKL38553.1, ulaD
Base excision repair, and methylated-DNA-[protein]-cysteine S-methyltransferase activity: ung, AKL35312.1, AKL35313.1, nfo, AKL35439.1, nth, ogt, xthA
Mixed, incl. Protein-phosphocysteine-sugar phosphotransferase activity, and Phosphotransferase system, EIIB component, type 2: araD-4, ulaC_3-2, ulaB_3-2, ulaA_4-2, ulaG
Mixed, incl. BadF/BadG/BcrA/BcrD ATPase family, and Deoxyribonuclease IV (phage-T4-induced) activity: AKL33873.1, AKL33874.1, AKL33875.1, dlgD, AKL36205.1
Mixed, incl. FGGY family of carbohydrate kinases, C-terminal domain, and Fucose metabolism: rhaT, rhaB, rhaA, rhaD, rhaM, adh, AKL33796.1, xylA, xylB_1, AKL34566.1, araE, AKL34703.1, fucU, fucK, fucI, fucP-2, fucA, araB_3, rbtD, mtlK, xylB_3, gutB_3, araB, araA, araD-3
Mixed, incl. Pentose metabolic process, and Xylose metabolism: adh, AKL33796.1, xylA, xylB_1, AKL34566.1, araE, araB_3, rbtD, mtlK, xylB_3, gutB_3, araB, araA, araD-3
Xylose metabolism, and Mannitol metabolic process: xylA, xylB_1, AKL34566.1, mtlK, xylB_3
Arabinose metabolic process, and Fatty acid elongation: araE, araB_3, rbtD, araB, araA, araD-3
Fucose metabolism, and Rhamnose catabolic process: rhaT, rhaB, rhaA, rhaD, rhaM, AKL34703.1, fucU, fucK, fucI, fucP-2, fucA
Fucose metabolism: fucU, fucK, fucI, fucP-2, fucA
Rhamnose catabolic process, and Rhamnose metabolic process: rhaT, rhaB, rhaA, rhaD, rhaM
Mixed, incl. Fatty acid biosynthesis, and DeoR C terminal sensor domain: AKL33396.1, AKL33420.1, AKL38721.1, glpR_4, glpR_3, AKL34513.1, AKL34557.1, fucP, glcR_2, glcR_3, AKL34570.1, fabF_4, AKL34771.1, AKL34781.1, srlR, AKL34829.1, srlD, AKL34831.1, srlE, srlA, AKL34884.1, AKL34885.1, AKL34919.1, AKL34920.1, AKL34921.1, fabB, AKL35632.1, AKL35935.1, glpR_6-2, AKL36068.1, gatC, AKL36203.1, AKL36204.1, ygcP, ydgJ_3, AKL36251.1, AKL36607.1, fabI, AKL38891.1, AKL36723.1, AKL36932.1, fabG, AKL36935.1, fabH, AKL37089.1, fabA, AKL37288.1, AKL37565.1, AKL37566.1, ulaR, AKL38984.1
Fatty acid biosynthesis, and KR domain: AKL33396.1, AKL33420.1, AKL38721.1, AKL34557.1, AKL34570.1, fabF_4, AKL34771.1, AKL34781.1, srlR, AKL34829.1, srlD, AKL34831.1, srlE, srlA, AKL34919.1, AKL34920.1, AKL34921.1, fabB, AKL35935.1, AKL36068.1, gatC, AKL36203.1, AKL36204.1, ygcP, AKL36607.1, fabI, AKL36932.1, fabG, AKL36935.1, fabH, AKL37089.1, fabA, AKL37565.1, AKL37566.1, AKL38984.1
Fatty acid biosynthesis, and KR domain: AKL33420.1, AKL38721.1, AKL34557.1, AKL34570.1, fabF_4, AKL34771.1, AKL34781.1, fabB, AKL35935.1, AKL36068.1, AKL36607.1, fabI, AKL36932.1, fabG, AKL36935.1, fabH, AKL37089.1, fabA, AKL37565.1, AKL37566.1, AKL38984.1
Fatty acid synthase activity: AKL33420.1, AKL38721.1, fabF_4, AKL34771.1, fabB, AKL36607.1, fabI, AKL36932.1, fabG, AKL36935.1, fabH, fabA
Fatty acid synthase activity: fabF_4, AKL34771.1, AKL36932.1, fabG, AKL36935.1, fabH
KR domain: AKL34570.1, AKL34781.1, AKL35935.1, AKL37565.1, AKL37566.1, AKL38984.1
Mixed, incl. PTS system enzyme II sorbitol-specific factor, and Sorbitol phosphotransferase enzyme II C-terminus: AKL33396.1, srlR, AKL34829.1, srlD, AKL34831.1, srlE, srlA, AKL34919.1, AKL34920.1, AKL34921.1, gatC, AKL36203.1, AKL36204.1, ygcP
Mixed, incl. PTS system enzyme II sorbitol-specific factor, and Sorbitol phosphotransferase enzyme II C-terminus: srlD, AKL34831.1, srlE, srlA, AKL34919.1, AKL34920.1, AKL34921.1
SOS response, and MatE: AKL33366.1, lexA, AKL34974.1, recN, AKL35671.1, AKL36599.1, umuD, dinI_3, sulA, dinB, AKL38197.1
DeoR C terminal sensor domain, and Ribose/Galactose Isomerase: glpR_4, glpR_3, AKL34513.1, fucP, glcR_2, glcR_3, AKL35632.1, glpR_6-2, AKL37288.1, ulaR
DeoR C terminal sensor domain: glpR_4, glpR_3, glpR_6-2, AKL37288.1, ulaR
impB/mucB/samB family, and DNA polymerase complex: AKL34974.1, AKL36599.1, umuD, dinB, AKL38197.1
Sulfate permease family, and Autotransporter beta-domain: AKL34391.1, cysZ, AKL35252.1, ychM_1, AKL35788.1
Mixed, incl. Glycerolipid metabolism, and Glycerophospholipid metabolism: dgkA, plsB, gldA, uhpA, AKL33743.1, AKL33744.1, uhpT, AKL33746.1, glpK, glpF_1, cdh, gpsA, glpD, dhaK, AKL34320.1, dhaL, dhaK_1, AKL34323.1, gldA-2, acoR_1, plsY, plsC, yqhD_1, AKL34675.1, AKL34776.1, AKL35276.1, glpC, glpB, glpA, glpT, glpQ, AKL36561.1, iolS_3, plsX, moeZ, mgsA, glpT_3, AKL37560.1, uhpC_2, AKL38484.1
Mixed, incl. Glycerolipid metabolism, and Alditol phosphate metabolic process: dgkA, plsB, gldA, glpK, glpF_1, cdh, gpsA, glpD, dhaK, AKL34320.1, dhaL, dhaK_1, AKL34323.1, gldA-2, acoR_1, plsY, plsC, yqhD_1, AKL34675.1, AKL34776.1, glpC, glpB, glpA, glpT, glpQ, AKL36561.1, iolS_3, plsX, mgsA, AKL37560.1
Alditol phosphate metabolic process, and Phospholipid biosynthesis: plsB, glpK, glpF_1, gpsA, glpD, plsY, plsC, AKL34675.1, glpC, glpB, glpA, glpT, glpQ, AKL36561.1, plsX, AKL37560.1
Mixed, incl. Glycerol kinase activity, and Major intrinsic protein: glpK, glpF_1, glpD, glpT, glpQ, AKL37560.1
